Glycerophospholipid metabolism in Saccharophagus degradans 2 40
Subsystem of EMBL GEMs Saccharophagus degradans 2 40, a genome-scale metabolic model of Saccharophagus degradans 2 40. It holds 131 reactions and 16 genes.
The model file names no subsystems; reactions are grouped by the subsystem or pathway that their identifiers have in BiGG, VMH, KEGG or MetaCyc, so a group may be only a fragment of its pathway.

1. Acyl-(acyl carrier protein):phosphate acyltransferase (C12:0)
   Dodecanoyl-ACP (n-C12:0ACP) + H+ + Phosphate => Acyl carrier protein + Dodecanoly-phosphate (n-C12:0)  (cytosol)
   Genes: WP_011468109.1 or (WP_011468109.1 and WP_011468112.1)

2. Acylphosphatase (C12:0)
   Dodecanoly-phosphate (n-C12:0) + H2O => Dodecanoate (n-C12:0) + 2 H+ + Phosphate  (cytosol)
   Genes: WP_011469596.1

3. 2-acyl-glycerophospho-ethanolamine acyltransferase (n-C12:0)
   2-Acyl-sn-glycero-3-phosphoethanolamine (n-C12:0) + ATP + Dodecanoate (n-C12:0) => AMP + Phosphatidylethanolamine (didodecanoyl, n-C12:0) + Diphosphate  (cytosol)
   Genes: WP_011470001.1

4. 2-acyl-glycerophospho-glycerol acyltransferase (n-C12:0)
   2-Acyl-sn-glycero-3-phosphoglycerol (n-C12:0) + ATP + Dodecanoate (n-C12:0) => AMP + Phosphatidylglycerol (didodecanoyl, n-C12:0) + Diphosphate  (cytosol)
   Genes: WP_011470001.1

5. Acyl-(acyl carrier protein):phosphate acyltransferase (C14:0)
   H+ + Myristoyl-ACP (n-C14:0ACP) + Phosphate => Acyl carrier protein + Tetradecanoyl-phosphate (n-C14:0)  (cytosol)
   Genes: WP_011468109.1 or (WP_011468109.1 and WP_011468112.1)

6. Acylphosphatase (C14:0)
   H2O + Tetradecanoyl-phosphate (n-C14:0) => 2 H+ + Phosphate + Tetradecanoate (n-C14:0)  (cytosol)
   Genes: WP_011469596.1

7. 2-acyl-glycerophospho-ethanolamine acyltransferase (n-C14:0)
   2-Acyl-sn-glycero-3-phosphoethanolamine (n-C14:0) + ATP + Tetradecanoate (n-C14:0) => AMP + Phosphatidylethanolamine (ditetradecanoyl, n-C14:0) + Diphosphate  (cytosol)
   Genes: WP_011470001.1

8. 2-acyl-glycerophospho-glycerol acyltransferase (n-C14:0)
   2-Acyl-sn-glycero-3-phosphoglycerol (n-C14:0) + ATP + Tetradecanoate (n-C14:0) => AMP + Phosphatidylglycerol (ditetradecanoyl, n-C14:0) + Diphosphate  (cytosol)
   Genes: WP_011470001.1

9. Acyl-(acyl carrier protein):phosphate acyltransferase (C14:1)
   H+ + Phosphate + Cis-tetradec-7-enoyl-[acyl-carrier protein] (n-C14:1) => Acyl carrier protein + Tetradecanoyl-phosphate (n-C14:1)  (cytosol)
   Genes: WP_011468109.1 or (WP_011468109.1 and WP_011468112.1)

10. Acylphosphatase (C14:1)
   H2O + Tetradecanoyl-phosphate (n-C14:1) => 2 H+ + Phosphate + Tetradecenoate (n-C14:1)  (cytosol)
   Genes: WP_011469596.1

11. 2-acyl-glycerophospho-ethanolamine acyltransferase (n-C14:1)
   2-Acyl-sn-glycero-3-phosphoethanolamine (n-C14:1) + ATP + Tetradecenoate (n-C14:1) => AMP + Phosphatidylethanolamine (ditetradec-7-enoyl, n-C14:1) + Diphosphate  (cytosol)
   Genes: WP_011470001.1

12. 2-acyl-glycerophospho-glycerol acyltransferase (n-C14:1)
   2-Acyl-sn-glycero-3-phosphoglycerol (n-C14:1) + ATP + Tetradecenoate (n-C14:1) => AMP + Phosphatidylglycerol (ditetradec-7-enoyl, n-C14:1) + Diphosphate  (cytosol)
   Genes: WP_011470001.1

13. Acyl-(acyl carrier protein):phosphate acyltransferase (C16:0)
   H+ + Palmitoyl-ACP (n-C16:0ACP) + Phosphate => Acyl carrier protein + Hexadecanoyl-phosphate (n-C16:0)  (cytosol)
   Genes: WP_011468109.1 or (WP_011468109.1 and WP_011468112.1)

14. Acylphosphatase (C16:0)
   H2O + Hexadecanoyl-phosphate (n-C16:0) => 2 H+ + Hexadecanoate (n-C16:0) + Phosphate  (cytosol)
   Genes: WP_011469596.1

15. 2-acyl-glycerophospho-ethanolamine acyltransferase (n-C16:0), EC 2.3.1.40
   2-Acyl-sn-glycero-3-phosphoethanolamine (n-C16:0) + ATP + Hexadecanoate (n-C16:0) => AMP + Phosphatidylethanolamine (dihexadecanoyl, n-C16:0) + Diphosphate  (cytosol)
   Genes: WP_011470001.1

16. 2-acyl-glycerophospho-glycerol acyltransferase (n-C16:0)
   2-Acyl-sn-glycero-3-phosphoglycerol (n-C16:0) + ATP + Hexadecanoate (n-C16:0) => AMP + Phosphatidylglycerol (dihexadecanoyl, n-C16:0) + Diphosphate  (cytosol)
   Genes: WP_011470001.1

17. Acyl-(acyl carrier protein):phosphate acyltransferase (C16:1)
   H+ + Cis-hexadec-9-enoyl-[acyl-carrier protein] (n-C16:1) + Phosphate => Acyl carrier protein + Hexadecanoyl-phosphate (n-C16:1)  (cytosol)
   Genes: WP_011468109.1 or (WP_011468109.1 and WP_011468112.1)

18. Acylphosphatase (C16:1)
   H2O + Hexadecanoyl-phosphate (n-C16:1) => 2 H+ + Hexadecenoate (n-C16:1) + Phosphate  (cytosol)
   Genes: WP_011469596.1

19. 2-acyl-glycerophospho-ethanolamine acyltransferase (n-C16:1)
   2-Acyl-sn-glycero-3-phosphoethanolamine (n-C16:1) + ATP + Hexadecenoate (n-C16:1) => AMP + Phosphatidylethanolamine (dihexadec-9enoyl, n-C16:1) + Diphosphate  (cytosol)
   Genes: WP_011470001.1

20. 2-acyl-glycerophospho-glycerol acyltransferase (n-C16:1)
   2-Acyl-sn-glycero-3-phosphoglycerol (n-C16:1) + ATP + Hexadecenoate (n-C16:1) => AMP + Phosphatidylglycerol (dihexadec-9-enoyl, n-C16:1) + Diphosphate  (cytosol)
   Genes: WP_011470001.1

21. Acyl-(acyl carrier protein):phosphate acyltransferase (C18:0)
   H+ + Octadecanoyl-ACP (n-C18:0ACP) + Phosphate => Acyl carrier protein + Octadecanoyl-phosphate (n-C18:0)  (cytosol)
   Genes: WP_011468109.1 or (WP_011468109.1 and WP_011468112.1)

22. Acyl-phosphate:glycerol-3-phosphate acyltransferase (C18:0)
   Glycerol 3-phosphate + Octadecanoyl-phosphate (n-C18:0) => 1-octadecanoyl-sn-glycerol 3-phosphate + H+ + Phosphate  (cytosol)

23. 1-octadecanoyl-sn-glycerol 3-phosphate O-acyltransferase (n-C18:0), EC 2.3.1.51
   1-octadecanoyl-sn-glycerol 3-phosphate + Octadecanoyl-ACP (n-C18:0ACP) => Acyl carrier protein + 1,2-dioctadecanoyl-sn-glycerol 3-phosphate  (cytosol)
   Genes: WP_011466499.1

24. CDP-diacylglycerol synthetase (n-C18:0), EC 2.7.7.41
   CTP + H+ + 1,2-dioctadecanoyl-sn-glycerol 3-phosphate => CDP-1,2-dioctadecanoylglycerol + Diphosphate  (cytosol)
   Genes: WP_011467173.1 or WP_011469069.1

25. Phosphatidylglycerol synthase (n-C18:0), EC 2.7.8.5
   CDP-1,2-dioctadecanoylglycerol + Glycerol 3-phosphate => CMP + H+ + Phosphatidylglycerophosphate (dioctadecanoyl, n-C18:0)  (cytosol)
   Genes: WP_011468530.1

26. Phosphatidylglycerol phosphate phosphatase (n-C18:0), EC 3.1.3.27
   H2O + Phosphatidylglycerophosphate (dioctadecanoyl, n-C18:0) => Phosphatidylglycerol (dioctadecanoyl, n-C18:0) + Phosphate  (cytosol)
   Genes: WP_011469923.1

27. Phosphatidylserine syntase (n-C18:0), EC 2.7.8.8
   CDP-1,2-dioctadecanoylglycerol + L-Serine => CMP + H+ + Phosphatidylserine (dioctadecanoyl, n-C18:0)  (cytosol)
   Genes: WP_011469015.1 or WP_011469331.1

28. Phosphatidylserine decarboxylase (n-C18:0), EC 4.1.1.65
   H+ + Phosphatidylserine (dioctadecanoyl, n-C18:0) => CO2 + Phosphatidylethanolamine (dioctadecanoyl, n-C18:0)  (cytosol)
   Genes: WP_011469156.1

29. Acylphosphatase (C18:0)
   H2O + Octadecanoyl-phosphate (n-C18:0) => 2 H+ + Octadecanoate (n-C18:0) + Phosphate  (cytosol)
   Genes: WP_011469596.1

30. 2-acyl-glycerophospho-ethanolamine acyltransferase (n-C18:0), EC 2.3.1.40
   2-Acyl-sn-glycero-3-phosphoethanolamine (n-C18:0) + ATP + Octadecanoate (n-C18:0) => AMP + Phosphatidylethanolamine (dioctadecanoyl, n-C18:0) + Diphosphate  (cytosol)
   Genes: WP_011470001.1

31. 2-acyl-glycerophospho-glycerol acyltransferase (n-C18:0)
   2-Acyl-sn-glycero-3-phosphoglycerol (n-C18:0) + ATP + Octadecanoate (n-C18:0) => AMP + Phosphatidylglycerol (dioctadecanoyl, n-C18:0) + Diphosphate  (cytosol)
   Genes: WP_011470001.1

32. Acyl-(acyl carrier protein):phosphate acyltransferase (C18:1)
   H+ + Cis-octadec-11-enoyl-[acyl-carrier protein] (n-C18:1) + Phosphate => Acyl carrier protein + Octadecanoyl-phosphate (n-C18:1)  (cytosol)
   Genes: WP_011468109.1 or (WP_011468109.1 and WP_011468112.1)

33. Acylphosphatase (C18:1)
   H2O + Octadecanoyl-phosphate (n-C18:1) => 2 H+ + Octadecenoate (n-C18:1) + Phosphate  (cytosol)
   Genes: WP_011469596.1

34. 2-acyl-glycerophospho-ethanolamine acyltransferase (n-C18:1)
   2-Acyl-sn-glycero-3-phosphoethanolamine (n-C18:1) + ATP + Octadecenoate (n-C18:1) => AMP + Phosphatidylethanolamine (dioctadec-11-enoyl, n-C18:1) + Diphosphate  (cytosol)
   Genes: WP_011470001.1

35. 2-acyl-glycerophospho-glycerol acyltransferase (n-C18:1)
   2-Acyl-sn-glycero-3-phosphoglycerol (n-C18:1) + ATP + Octadecenoate (n-C18:1) => AMP + Phosphatidylglycerol (dioctadec-11-enoyl, n-C18:1) + Diphosphate  (cytosol)
   Genes: WP_011470001.1

36. Diacylglycerol kinase (n-C12:0)
   1,2-Diacyl-sn-glycerol (didodecanoyl, n-C12:0) + ATP => ADP + H+ + 1,2-didodecanoyl-sn-glycerol 3-phosphate  (cytosol)
   Genes: WP_011468205.1

37. CDP-diacylglycerol synthetase (n-C12:0), EC 2.7.7.41
   CTP + H+ + 1,2-didodecanoyl-sn-glycerol 3-phosphate => CDP-1,2-didodecanoylglycerol + Diphosphate  (cytosol)
   Genes: WP_011467173.1 or WP_011469069.1

38. Phosphatidylglycerol synthase (n-C12:0), EC 2.7.8.5
   CDP-1,2-didodecanoylglycerol + Glycerol 3-phosphate => CMP + H+ + Phosphatidylglycerophosphate (didodecanoyl, n-C12:0)  (cytosol)
   Genes: WP_011468530.1

39. Phosphatidylglycerol phosphate phosphatase (n-C14:0), EC 3.1.3.27
   H2O + Phosphatidylglycerophosphate (didodecanoyl, n-C12:0) => Phosphatidylglycerol (didodecanoyl, n-C12:0) + Phosphate  (cytosol)
   Genes: WP_011469923.1

40. Phosphatidylserine syntase (n-C12:0), EC 2.7.8.8
   CDP-1,2-didodecanoylglycerol + L-Serine => CMP + H+ + Phosphatidylserine (didodecanoyl, n-C12:0)  (cytosol)
   Genes: WP_011469015.1 or WP_011469331.1

41. Phosphatidylserine decarboxylase (n-C12:0), EC 4.1.1.65
   H+ + Phosphatidylserine (didodecanoyl, n-C12:0) => CO2 + Phosphatidylethanolamine (didodecanoyl, n-C12:0)  (cytosol)
   Genes: WP_011469156.1

42. Diacylglycerol kinase (n-C14:0)
   1,2-Diacyl-sn-glycerol (ditetradecanoyl, n-C14:0) + ATP => ADP + H+ + 1,2-ditetradecanoyl-sn-glycerol 3-phosphate  (cytosol)
   Genes: WP_011468205.1

43. CDP-diacylglycerol synthetase (n-C14:0), EC 2.7.7.41
   CTP + H+ + 1,2-ditetradecanoyl-sn-glycerol 3-phosphate => CDP-1,2-ditetradecanoylglycerol + Diphosphate  (cytosol)
   Genes: WP_011467173.1

44. Phosphatidylglycerol synthase (n-C14:0)
   CDP-1,2-ditetradecanoylglycerol + Glycerol 3-phosphate => CMP + H+ + Phosphatidylglycerophosphate (ditetradecanoyl, n-C14:0)  (cytosol)

45. Phosphatidylglycerol phosphate phosphatase (n-C14:0)
   H2O + Phosphatidylglycerophosphate (ditetradecanoyl, n-C14:0) => Phosphatidylglycerol (ditetradecanoyl, n-C14:0) + Phosphate  (cytosol)
   Genes: WP_011469923.1

46. Diacylglycerol kinase (n-C14:1)
   1,2-Diacyl-sn-glycerol (ditetradec-7-enoyl, n-C14:1) + ATP => ADP + H+ + 1,2-ditetradec-7-enoyl-sn-glycerol 3-phosphate  (cytosol)
   Genes: WP_011468205.1

47. CDP-diacylglycerol synthetase (n-C14:1), EC 2.7.7.41
   CTP + H+ + 1,2-ditetradec-7-enoyl-sn-glycerol 3-phosphate => CDP-1,2-ditetradec-7-enoylglycerol + Diphosphate  (cytosol)
   Genes: WP_011467173.1

48. Phosphatidylglycerol synthase (n-C14:1)
   CDP-1,2-ditetradec-7-enoylglycerol + Glycerol 3-phosphate => CMP + H+ + Phosphatidylglycerophosphate (ditetradec-7-enoyl, n-C14:1)  (cytosol)

49. Phosphatidylglycerol phosphate phosphatase (n-C14:1)
   H2O + Phosphatidylglycerophosphate (ditetradec-7-enoyl, n-C14:1) => Phosphatidylglycerol (ditetradec-7-enoyl, n-C14:1) + Phosphate  (cytosol)
   Genes: WP_011469923.1

50. Diacylglycerol kinase (n-C16:0), EC 2.7.1.107
   1,2-Diacyl-sn-glycerol (dihexadecanoyl, n-C16:0) + ATP => ADP + H+ + 1,2-dihexadecanoyl-sn-glycerol 3-phosphate  (cytosol)
   Genes: WP_011468205.1

51. CDP-diacylglycerol synthetase (n-C16:0), EC 2.7.7.41
   CTP + H+ + 1,2-dihexadecanoyl-sn-glycerol 3-phosphate => CDP-1,2-dihexadecanoylglycerol + Diphosphate  (cytosol)
   Genes: WP_011467173.1 or WP_011469069.1

52. Phosphatidylglycerol synthase (n-C16:0), EC 2.7.8.5
   CDP-1,2-dihexadecanoylglycerol + Glycerol 3-phosphate => CMP + H+ + Phosphatidylglycerophosphate (dihexadecanoyl, n-C16:0)  (cytosol)
   Genes: WP_011468530.1

53. Phosphatidylglycerol phosphate phosphatase (n-C16:0), EC 3.1.3.27
   H2O + Phosphatidylglycerophosphate (dihexadecanoyl, n-C16:0) => Phosphatidylglycerol (dihexadecanoyl, n-C16:0) + Phosphate  (cytosol)
   Genes: WP_011469923.1

54. Phosphatidylserine syntase (n-C16:0), EC 2.7.8.8
   CDP-1,2-dihexadecanoylglycerol + L-Serine => CMP + H+ + Phosphatidylserine (dihexadecanoyl, n-C16:0)  (cytosol)
   Genes: WP_011469015.1 or WP_011469331.1

55. Phosphatidylserine decarboxylase (n-C16:0), EC 4.1.1.65
   H+ + Phosphatidylserine (dihexadecanoyl, n-C16:0) => CO2 + Phosphatidylethanolamine (dihexadecanoyl, n-C16:0)  (cytosol)
   Genes: WP_011469156.1

56. Diacylglycerol kinase (n-C16:1)
   1,2-Diacyl-sn-glycerol (dihexadec-9-enoyl, n-C16:1) + ATP => ADP + H+ + 1,2-dihexadec-9-enoyl-sn-glycerol 3-phosphate  (cytosol)
   Genes: WP_011468205.1

57. CDP-diacylglycerol synthetase (n-C16:1), EC 2.7.7.41
   CTP + H+ + 1,2-dihexadec-9-enoyl-sn-glycerol 3-phosphate => CDP-1,2-dihexadec-9-enoylglycerol + Diphosphate  (cytosol)
   Genes: WP_011467173.1 or WP_011469069.1

58. Phosphatidylglycerol synthase (n-C16:1), EC 2.7.8.5
   CDP-1,2-dihexadec-9-enoylglycerol + Glycerol 3-phosphate => CMP + H+ + Phosphatidylglycerophosphate (dihexadec-9-enoyl, n-C16:1)  (cytosol)
   Genes: WP_011468530.1

59. Phosphatidylglycerol phosphate phosphatase (n-C16:1), EC 3.1.3.27
   H2O + Phosphatidylglycerophosphate (dihexadec-9-enoyl, n-C16:1) => Phosphatidylglycerol (dihexadec-9-enoyl, n-C16:1) + Phosphate  (cytosol)
   Genes: WP_011469923.1

60. Phosphatidylserine syntase (n-C16:1), EC 2.7.8.8
   CDP-1,2-dihexadec-9-enoylglycerol + L-Serine => CMP + H+ + Phosphatidylserine (dihexadec-9-enoyl, n-C16:1)  (cytosol)
   Genes: WP_011469015.1 or WP_011469331.1

61. Phosphatidylserine decarboxylase (n-C16:1), EC 4.1.1.65
   H+ + Phosphatidylserine (dihexadec-9-enoyl, n-C16:1) => CO2 + Phosphatidylethanolamine (dihexadec-9enoyl, n-C16:1)  (cytosol)
   Genes: WP_011469156.1

62. Diacylglycerol kinase (n-C18:0)
   1,2-Diacyl-sn-glycerol (dioctadecanoyl, n-C18:0) + ATP => ADP + H+ + 1,2-dioctadecanoyl-sn-glycerol 3-phosphate  (cytosol)
   Genes: WP_011468205.1

63. Glycerophosphodiester phosphodiesterase (Glycerophosphoglycerol), EC 3.1.4.46
   Glycerophosphoglycerol + H2O => Glycerol + Glycerol 3-phosphate + H+  (cytosol)
   Genes: WP_011467963.1

64. Glycerol-3-phosphate acyltransferase (C12:0), EC 2.3.1.15
   Dodecanoyl-ACP (n-C12:0ACP) + Glycerol 3-phosphate => 1-dodecanoyl-sn-glycerol 3-phosphate + Acyl carrier protein  (cytosol)

65. 1-tetradecanoyl-sn-glycerol 3-phosphate O-acyltransferase (n-C12:0), EC 2.3.1.51
   1-dodecanoyl-sn-glycerol 3-phosphate + Dodecanoyl-ACP (n-C12:0ACP) => Acyl carrier protein + 1,2-didodecanoyl-sn-glycerol 3-phosphate  (cytosol)
   Genes: WP_011466499.1

66. Glycerol-3-phosphate acyltransferase (C14:0), EC 2.3.1.15
   Glycerol 3-phosphate + Myristoyl-ACP (n-C14:0ACP) => 1-tetradecanoyl-sn-glycerol 3-phosphate + Acyl carrier protein  (cytosol)

67. 1-tetradecanoyl-sn-glycerol 3-phosphate O-acyltransferase (n-C14:0), EC 2.3.1.51
   1-tetradecanoyl-sn-glycerol 3-phosphate + Myristoyl-ACP (n-C14:0ACP) => Acyl carrier protein + 1,2-ditetradecanoyl-sn-glycerol 3-phosphate  (cytosol)
   Genes: WP_011466499.1

68. Glycerol-3-phosphate acyltransferase (C14:1), EC 2.3.1.15
   Glycerol 3-phosphate + Cis-tetradec-7-enoyl-[acyl-carrier protein] (n-C14:1) => 1-tetradec-7-enoyl-sn-glycerol 3-phosphate + Acyl carrier protein  (cytosol)

69. 1-tetradec-7-enoyl-sn-glycerol 3-phosphate O-acyltransferase (n-C14:1), EC 2.3.1.51
   1-tetradec-7-enoyl-sn-glycerol 3-phosphate + Cis-tetradec-7-enoyl-[acyl-carrier protein] (n-C14:1) => Acyl carrier protein + 1,2-ditetradec-7-enoyl-sn-glycerol 3-phosphate  (cytosol)
   Genes: WP_011466499.1

70. Glycerol-3-phosphate acyltransferase (C16:0), EC 2.3.1.15
   Glycerol 3-phosphate + Palmitoyl-ACP (n-C16:0ACP) => 1-hexadecanoyl-sn-glycerol 3-phosphate + Acyl carrier protein  (cytosol)

71. 1-hexadecanoyl-sn-glycerol 3-phosphate O-acyltransferase (n-C16:0), EC 2.3.1.51
   1-hexadecanoyl-sn-glycerol 3-phosphate + Palmitoyl-ACP (n-C16:0ACP) => Acyl carrier protein + 1,2-dihexadecanoyl-sn-glycerol 3-phosphate  (cytosol)
   Genes: WP_011466499.1

72. Glycerol-3-phosphate acyltransferase (C16:1), EC 2.3.1.15
   Glycerol 3-phosphate + Cis-hexadec-9-enoyl-[acyl-carrier protein] (n-C16:1) => 1-hexadec-9-enoyl-sn-glycerol 3-phosphate + Acyl carrier protein  (cytosol)

73. 1-hexadec-7-enoyl-sn-glycerol 3-phosphate O-acyltransferase (n-C16:1), EC 2.3.1.51
   1-hexadec-9-enoyl-sn-glycerol 3-phosphate + Cis-hexadec-9-enoyl-[acyl-carrier protein] (n-C16:1) => Acyl carrier protein + 1,2-dihexadec-9-enoyl-sn-glycerol 3-phosphate  (cytosol)
   Genes: WP_011466499.1

74. Glycerol-3-phosphate acyltransferase (C18:1), EC 2.3.1.15
   Glycerol 3-phosphate + Cis-octadec-11-enoyl-[acyl-carrier protein] (n-C18:1) => 1-octadec-11-enoyl-sn-glycerol 3-phosphate + Acyl carrier protein  (cytosol)

75. 1-octadec-7-enoyl-sn-glycerol 3-phosphate O-acyltransferase (n-C18:1), EC 2.3.1.51
   1-octadec-11-enoyl-sn-glycerol 3-phosphate + Cis-octadec-11-enoyl-[acyl-carrier protein] (n-C18:1) => Acyl carrier protein + 1,2-dioctadec-11-enoyl-sn-glycerol 3-phosphate  (cytosol)
   Genes: WP_011466499.1

76. CDP-diacylglycerol synthetase (n-C18:1), EC 2.7.7.41
   CTP + H+ + 1,2-dioctadec-11-enoyl-sn-glycerol 3-phosphate => CDP-1,2-dioctadec-11-enoylglycerol + Diphosphate  (cytosol)
   Genes: WP_011467173.1 or WP_011469069.1

77. Phosphatidylglycerol synthase (n-C18:1), EC 2.7.8.5
   CDP-1,2-dioctadec-11-enoylglycerol + Glycerol 3-phosphate => CMP + H+ + Phosphatidylglycerophosphate (dioctadec-11-enoyl, n-C18:1)  (cytosol)
   Genes: WP_011468530.1

78. Phosphatidylglycerol phosphate phosphatase (n-C18:1), EC 3.1.3.27
   H2O + Phosphatidylglycerophosphate (dioctadec-11-enoyl, n-C18:1) => Phosphatidylglycerol (dioctadec-11-enoyl, n-C18:1) + Phosphate  (cytosol)
   Genes: WP_011469923.1

79. Phosphatidylserine syntase (n-C18:1), EC 2.7.8.8
   CDP-1,2-dioctadec-11-enoylglycerol + L-Serine => CMP + H+ + Phosphatidylserine (dioctadec-11-enoyl, n-C18:1)  (cytosol)
   Genes: WP_011469015.1 or WP_011469331.1

80. Phosphatidylserine decarboxylase (n-C18:1), EC 4.1.1.65
   H+ + Phosphatidylserine (dioctadec-11-enoyl, n-C18:1) => CO2 + Phosphatidylethanolamine (dioctadec-11-enoyl, n-C18:1)  (cytosol)
   Genes: WP_011469156.1

81. Lysophospholipase L2 (2-acylglycerophosphoethanolamine, n-C16:1)
   2-Acyl-sn-glycero-3-phosphoethanolamine (n-C16:1) + H2O => Sn-Glycero-3-phosphoethanolamine + H+ + Hexadecenoate (n-C16:1)  (cytosol)

82. Glycerophosphodiester phosphodiesterase (Glycerophosphoethanolamine), EC 3.1.4.46
   Sn-Glycero-3-phosphoethanolamine + H2O => Ethanolamine + Glycerol 3-phosphate + H+  (cytosol)
   Genes: WP_011467284.1 or WP_011467963.1

83. Phosphatidate phosphatase (periplasmic, n-C12:0)
   H2O + 1,2-didodecanoyl-sn-glycerol 3-phosphate => 1,2-Diacyl-sn-glycerol (didodecanoyl, n-C12:0) + Phosphate  (periplasm)

84. Phosphatidate phosphatase (periplasmic, n-C14:0)
   H2O + 1,2-ditetradecanoyl-sn-glycerol 3-phosphate => 1,2-Diacyl-sn-glycerol (ditetradecanoyl, n-C14:0) + Phosphate  (periplasm)

85. Phosphatidate phosphatase (periplasmic, n-C14:1)
   H2O + 1,2-ditetradec-7-enoyl-sn-glycerol 3-phosphate => 1,2-Diacyl-sn-glycerol (ditetradec-7-enoyl, n-C14:1) + Phosphate  (periplasm)

86. Phosphatidate phosphatase (periplasmic, n-C16:0), EC 3.1.3.4
   H2O + 1,2-dihexadecanoyl-sn-glycerol 3-phosphate => 1,2-Diacyl-sn-glycerol (dihexadecanoyl, n-C16:0) + Phosphate  (periplasm)

87. Phosphatidate phosphatase (periplasmic, n-C16:1)
   H2O + 1,2-dihexadec-9-enoyl-sn-glycerol 3-phosphate => 1,2-Diacyl-sn-glycerol (dihexadec-9-enoyl, n-C16:1) + Phosphate  (periplasm)

88. Phosphatidate phosphatase (periplasmic, n-C18:0)
   H2O + 1,2-dioctadecanoyl-sn-glycerol 3-phosphate => 1,2-Diacyl-sn-glycerol (dioctadecanoyl, n-C18:0) + Phosphate  (periplasm)

89. Phosphatidylglycerol phosphate phosphatase (periplasm, n-C14:0), EC 3.1.3.27
   H2O + Phosphatidylglycerophosphate (didodecanoyl, n-C12:0) => Phosphatidylglycerol (didodecanoyl, n-C12:0) + Phosphate  (periplasm)
   Genes: WP_011469923.1

90. Phospholipase A1 (phosphatidylglycerol, n-C12:0) (periplasm)
   H2O + Phosphatidylglycerol (didodecanoyl, n-C12:0) => 2-Acyl-sn-glycero-3-phosphoglycerol (n-C12:0) + Dodecanoate (n-C12:0) + H+  (periplasm)

91. Phospholipase A2 (phosphatidylglycerol, n-C12:0) (periplasm)
   H2O + Phosphatidylglycerol (didodecanoyl, n-C12:0) => 1-Acyl-sn-glycero-3-phosphoglycerol (n-C12:0) + Dodecanoate (n-C12:0) + H+  (periplasm)

92. Lysophospholipase L1 (2-acylglycerophosphoglycerol, n-C12:0) (periplasm)
   1-Acyl-sn-glycero-3-phosphoglycerol (n-C12:0) + H2O => Dodecanoate (n-C12:0) + Glycerophosphoglycerol + H+  (periplasm)
   Genes: WP_011469915.1

93. Phosphatidylglycerol phosphate phosphatase (periplasm, n-C14:0)
   H2O + Phosphatidylglycerophosphate (ditetradecanoyl, n-C14:0) => Phosphatidylglycerol (ditetradecanoyl, n-C14:0) + Phosphate  (periplasm)
   Genes: WP_011469923.1

94. Phospholipase A1 (phosphatidylglycerol, n-C14:0) (periplasm)
   H2O + Phosphatidylglycerol (ditetradecanoyl, n-C14:0) => 2-Acyl-sn-glycero-3-phosphoglycerol (n-C14:0) + H+ + Tetradecanoate (n-C14:0)  (periplasm)

95. Phospholipase A2 (phosphatidylglycerol, n-C14:0) (periplasm)
   H2O + Phosphatidylglycerol (ditetradecanoyl, n-C14:0) => 1-Acyl-sn-glycero-3-phosphoglycerol (n-C14:0) + H+ + Tetradecanoate (n-C14:0)  (periplasm)

96. Lysophospholipase L1 (2-acylglycerophosphoglycerol, n-C14:0) (periplasm)
   1-Acyl-sn-glycero-3-phosphoglycerol (n-C14:0) + H2O => Glycerophosphoglycerol + H+ + Tetradecanoate (n-C14:0)  (periplasm)
   Genes: WP_011469915.1

97. Phosphatidylglycerol phosphate phosphatase (periplasm, n-C14:1)
   H2O + Phosphatidylglycerophosphate (ditetradec-7-enoyl, n-C14:1) => Phosphatidylglycerol (ditetradec-7-enoyl, n-C14:1) + Phosphate  (periplasm)
   Genes: WP_011469923.1

98. Phospholipase A1 (phosphatidylglycerol, n-C14:1) (periplasm)
   H2O + Phosphatidylglycerol (ditetradec-7-enoyl, n-C14:1) => 2-Acyl-sn-glycero-3-phosphoglycerol (n-C14:1) + H+ + Tetradecenoate (n-C14:1)  (periplasm)

99. Phospholipase A2 (phosphatidylglycerol, n-C14:1) (periplasm)
   H2O + Phosphatidylglycerol (ditetradec-7-enoyl, n-C14:1) => 1-Acyl-sn-glycero-3-phosphoglycerol (n-C14:1) + H+ + Tetradecenoate (n-C14:1)  (periplasm)

100. Lysophospholipase L1 (2-acylglycerophosphoglycerol, n-C14:1) (periplasm)
   1-Acyl-sn-glycero-3-phosphoglycerol (n-C14:1) + H2O => Glycerophosphoglycerol + H+ + Tetradecenoate (n-C14:1)  (periplasm)
   Genes: WP_011469915.1

101. Phosphatidylglycerol phosphate phosphatase (periplasm, n-C16:0), EC 3.1.3.27
   H2O + Phosphatidylglycerophosphate (dihexadecanoyl, n-C16:0) => Phosphatidylglycerol (dihexadecanoyl, n-C16:0) + Phosphate  (periplasm)
   Genes: WP_011469923.1

102. Phospholipase A1 (phosphatidylglycerol, n-C16:0) (periplasm)
   H2O + Phosphatidylglycerol (dihexadecanoyl, n-C16:0) => 2-Acyl-sn-glycero-3-phosphoglycerol (n-C16:0) + H+ + Hexadecanoate (n-C16:0)  (periplasm)

103. Phospholipase A2 (phosphatidylglycerol, n-C16:0) (periplasm)
   H2O + Phosphatidylglycerol (dihexadecanoyl, n-C16:0) => 1-Acyl-sn-glycero-3-phosphoglycerol (n-C16:0) + H+ + Hexadecanoate (n-C16:0)  (periplasm)

104. Lysophospholipase L1 (2-acylglycerophosphoglycerol, n-C16:0) (periplasm)
   1-Acyl-sn-glycero-3-phosphoglycerol (n-C16:0) + H2O => Glycerophosphoglycerol + H+ + Hexadecanoate (n-C16:0)  (periplasm)
   Genes: WP_011469915.1

105. Phosphatidylglycerol phosphate phosphatase (periplasm, n-C16:1), EC 3.1.3.27
   H2O + Phosphatidylglycerophosphate (dihexadec-9-enoyl, n-C16:1) => Phosphatidylglycerol (dihexadec-9-enoyl, n-C16:1) + Phosphate  (periplasm)
   Genes: WP_011469923.1

106. Phospholipase A1 (phosphatidylglycerol, n-C16:1) (periplasm)
   H2O + Phosphatidylglycerol (dihexadec-9-enoyl, n-C16:1) => 2-Acyl-sn-glycero-3-phosphoglycerol (n-C16:1) + H+ + Hexadecenoate (n-C16:1)  (periplasm)

107. Phospholipase A2 (phosphatidylglycerol, n-C16:1) (periplasm)
   H2O + Phosphatidylglycerol (dihexadec-9-enoyl, n-C16:1) => 1-Acyl-sn-glycero-3-phosphoglycerol (n-C16:1) + H+ + Hexadecenoate (n-C16:1)  (periplasm)

108. Lysophospholipase L1 (2-acylglycerophosphoglycerol, n-C16:1) (periplasm)
   1-Acyl-sn-glycero-3-phosphoglycerol (n-C16:1) + H2O => Glycerophosphoglycerol + H+ + Hexadecenoate (n-C16:1)  (periplasm)
   Genes: WP_011469915.1

109. Phosphatidylglycerol phosphate phosphatase (periplasm, n-C18:0), EC 3.1.3.27
   H2O + Phosphatidylglycerophosphate (dioctadecanoyl, n-C18:0) => Phosphatidylglycerol (dioctadecanoyl, n-C18:0) + Phosphate  (periplasm)
   Genes: WP_011469923.1

110. Phospholipase A1 (phosphatidylglycerol, n-C18:0) (periplasm)
   H2O + Phosphatidylglycerol (dioctadecanoyl, n-C18:0) => 2-Acyl-sn-glycero-3-phosphoglycerol (n-C18:0) + H+ + Octadecanoate (n-C18:0)  (periplasm)

111. Phospholipase A2 (phosphatidylglycerol, n-C18:0) (periplasm)
   H2O + Phosphatidylglycerol (dioctadecanoyl, n-C18:0) => 1-Acyl-sn-glycero-3-phosphoglycerol (n-C18:0) + H+ + Octadecanoate (n-C18:0)  (periplasm)

112. Lysophospholipase L1 (2-acylglycerophosphoglycerol, n-C18:0) (periplasm)
   1-Acyl-sn-glycero-3-phosphoglycerol (n-C18:0) + H2O => Glycerophosphoglycerol + H+ + Octadecanoate (n-C18:0)  (periplasm)
   Genes: WP_011469915.1

113. Phosphatidylglycerol phosphate phosphatase (periplasm, n-C18:1), EC 3.1.3.27
   H2O + Phosphatidylglycerophosphate (dioctadec-11-enoyl, n-C18:1) => Phosphatidylglycerol (dioctadec-11-enoyl, n-C18:1) + Phosphate  (periplasm)
   Genes: WP_011469923.1

114. Phospholipase A1 (phosphatidylglycerol, n-C18:1) (periplasm)
   H2O + Phosphatidylglycerol (dioctadec-11-enoyl, n-C18:1) => 2-Acyl-sn-glycero-3-phosphoglycerol (n-C18:1) + H+ + Octadecenoate (n-C18:1)  (periplasm)

115. Phospholipase A2 (phosphatidylglycerol, n-C18:1) (periplasm)
   H2O + Phosphatidylglycerol (dioctadec-11-enoyl, n-C18:1) => 1-Acyl-sn-glycero-3-phosphoglycerol (n-C18:1) + H+ + Octadecenoate (n-C18:1)  (periplasm)

116. Lysophospholipase L1 (2-acylglycerophosphoglycerol, n-C18:1) (periplasm)
   1-Acyl-sn-glycero-3-phosphoglycerol (n-C18:1) + H2O => Glycerophosphoglycerol + H+ + Octadecenoate (n-C18:1)  (periplasm)
   Genes: WP_011469915.1

117. Phospholipase A1 (phosphatidylethanolamine, n-C12:0) (periplasm)
   H2O + Phosphatidylethanolamine (didodecanoyl, n-C12:0) => 2-Acyl-sn-glycero-3-phosphoethanolamine (n-C12:0) + Dodecanoate (n-C12:0) + H+  (periplasm)

118. Phospholipase A1 (phosphatidylethanolamine, n-C14:0) (periplasm)
   H2O + Phosphatidylethanolamine (ditetradecanoyl, n-C14:0) => 2-Acyl-sn-glycero-3-phosphoethanolamine (n-C14:0) + H+ + Tetradecanoate (n-C14:0)  (periplasm)

119. Phospholipase A1 (phosphatidylethanolamine, n-C14:1) (periplasm)
   H2O + Phosphatidylethanolamine (ditetradec-7-enoyl, n-C14:1) => 2-Acyl-sn-glycero-3-phosphoethanolamine (n-C14:1) + H+ + Tetradecenoate (n-C14:1)  (periplasm)

120. Phospholipase A1 (phosphatidylethanolamine, n-C16:1) (periplasm)
   H2O + Phosphatidylethanolamine (dihexadec-9enoyl, n-C16:1) => 2-Acyl-sn-glycero-3-phosphoethanolamine (n-C16:1) + H+ + Hexadecenoate (n-C16:1)  (periplasm)

121. Phospholipase A1 (phosphatidylethanolamine, n-C18:1) (periplasm)
   H2O + Phosphatidylethanolamine (dioctadec-11-enoyl, n-C18:1) => 2-Acyl-sn-glycero-3-phosphoethanolamine (n-C18:1) + H+ + Octadecenoate (n-C18:1)  (periplasm)

122. Phospholipase A2 (phosphatidate, n-C18:1) (periplasm)
   H2O + 1,2-dioctadec-11-enoyl-sn-glycerol 3-phosphate => 1-octadec-11-enoyl-sn-glycerol 3-phosphate + H+ + Octadecenoate (n-C18:1)  (periplasm)

123. Lysophospholipase L1 (2-acylglycerophosphotidate, n-C18:1) (periplasm)
   1-octadec-11-enoyl-sn-glycerol 3-phosphate + H2O => Glycerol 3-phosphate + H+ + Octadecenoate (n-C18:1)  (periplasm)
   Genes: WP_011469915.1

124. Phospholipase A2 (phosphatidylethanolamine, n-C12:0) (periplasm)
   H2O + Phosphatidylethanolamine (didodecanoyl, n-C12:0) => 1-Acyl-sn-glycero-3-phosphoethanolamine (n-C12:0) + Dodecanoate (n-C12:0) + H+  (periplasm)

125. Lysophospholipase L1 (2-acylglycerophosphoethanolamine, n-C12:0) (periplasm)
   1-Acyl-sn-glycero-3-phosphoethanolamine (n-C12:0) + H2O => Dodecanoate (n-C12:0) + Sn-Glycero-3-phosphoethanolamine + H+  (periplasm)
   Genes: WP_011469915.1

126. Phospholipase A2 (phosphatidylethanolamine, n-C16:0) (periplasm)
   H2O + Phosphatidylethanolamine (dihexadecanoyl, n-C16:0) => 1-Acyl-sn-glycero-3-phosphoethanolamine (n-C16:0) + H+ + Hexadecanoate (n-C16:0)  (periplasm)

127. Lysophospholipase L1 (2-acylglycerophosphoethanolamine, n-C16:0) (periplasm)
   1-Acyl-sn-glycero-3-phosphoethanolamine (n-C16:0) + H2O => Sn-Glycero-3-phosphoethanolamine + H+ + Hexadecanoate (n-C16:0)  (periplasm)
   Genes: WP_011469915.1

128. Phospholipase A2 (phosphatidylethanolamine, n-C18:0) (periplasm)
   H2O + Phosphatidylethanolamine (dioctadecanoyl, n-C18:0) => 1-Acyl-sn-glycero-3-phosphoethanolamine (n-C18:0) + H+ + Octadecanoate (n-C18:0)  (periplasm)

129. Lysophospholipase L1 (2-acylglycerophosphoethanolamine, n-C18:0) (periplasm)
   1-Acyl-sn-glycero-3-phosphoethanolamine (n-C18:0) + H2O => Sn-Glycero-3-phosphoethanolamine + H+ + Octadecanoate (n-C18:0)  (periplasm)
   Genes: WP_011469915.1

130. Phospholipase A2 (phosphatidylethanolamine, n-C18:1) (periplasm)
   H2O + Phosphatidylethanolamine (dioctadec-11-enoyl, n-C18:1) => 1-Acyl-sn-glycero-3-phosphoethanolamine (n-C18:1) + H+ + Octadecenoate (n-C18:1)  (periplasm)

131. Lysophospholipase L1 (2-acylglycerophosphoethanolamine, n-C18:1) (periplasm)
   1-Acyl-sn-glycero-3-phosphoethanolamine (n-C18:1) + H2O => Sn-Glycero-3-phosphoethanolamine + H+ + Octadecenoate (n-C18:1)  (periplasm)
   Genes: WP_011469915.1